RNA processing > organelle machinery > RNA modification > C-to-U RNA editing > PPR-type RNA editing factor activities > RNA editing factor (PPME)
Citrus clementina, MapMan bin assignment (PLAZA 5.0)

Identifier: 16.11.3.3.4.58
Parent bin: RNA processing > organelle machinery > RNA modification > C-to-U RNA editing > PPR-type RNA editing factor activities

Genes assigned to this bin (1):
- LOC18046167 (pentatricopeptide repeat-containing protein At3g18020)
